Peptidyl-diphthamide biosynthesis in Chytriomyces confervae

Class: Protein modification. Proteins placed by automatic annotation (unreviewed entries).

Member: 2-(3-amino-3-carboxypropyl)histidine synthase (EC 2.5.1.108). Genes: CcCBS67573_g01221 (A0A507FM81)
  L-histidyl-[translation elongation factor 2] + S-adenosyl-L-methionine = 2-[(3S)-amino-3-carboxypropyl]-L-histidyl-[translation elongation factor 2] + S-methyl-5'-thioadenosine + H(+) [RHEA:36783]
Member: diphthine methyl ester synthase (EC 2.1.1.314). Genes: CcCBS67573_g10284 (A0A507D5Z4), CcCBS67573_g08692 (A0A507EJB6)
  2-[(3S)-amino-3-carboxypropyl]-L-histidyl-[translation elongation factor 2] + 4 S-adenosyl-L-methionine = diphthine methyl ester-[translation elongation factor 2] + 4 S-adenosyl-L-homocysteine + 3 H(+) [RHEA:42652]
Member. Genes: CcCBS67573_g03636 (A0A507FHC9)
  [3Fe-4S](1+)-[protein] + Fe(2+)-[Dph3] = [3Fe-4S](0)-[protein] + Fe(3+)-[Dph3] [RHEA:71235]
  2 [3Fe-4S](0)-[protein] + 2 Fe(2+)-[Dph3] + NADH = 2 [4Fe-4S](1+)-[protein] + 2 [Dph3] + NAD(+) + H(+) [RHEA:71239]
Member. Genes: CcCBS67573_g06372 (A0A507F6D7)
  2 [3Fe-4S](0)-[protein] + 2 Fe(2+)-[Dph3] + NADH = 2 [4Fe-4S](1+)-[protein] + 2 [Dph3] + NAD(+) + H(+) [RHEA:71239]
  [3Fe-4S](1+)-[protein] + Fe(2+)-[Dph3] = [3Fe-4S](0)-[protein] + Fe(3+)-[Dph3] [RHEA:71235]
Other members. Genes: CcCBS67573_g08690 (A0A507EGN9), CcCBS67573_g04429 (A0A507FD82)
